Organism: Danio rerio

Inferred computationally, by protein orthology, from the curated human pathway; names of forms and residue numbers follow that pathway's proteins.

Steps, following the curated links (steps without a link are placed after those that make their inputs):

Reaction 1: TKT dimer transfers two-carbon ketol group onto GA3P
GA3P + Fru(6)P → XY5P + E4P
Location: cytosol
Catalyst: TKT dimer, transketolase activity (EC 2.2.1.1)
Where:
  GA3P = D-glyceraldehyde 3-phosphate(2-)
  Fru(6)P = beta-D-fructofuranose 6-phosphate(2-)
  XY5P = D-xylulose 5-phosphate(2-)
  E4P = D-erythrose 4-phosphate(2-)
  TKT dimer = complex of 2 tkta, 2 Mg2+, 2 TPP
  TPP = thiamine(1+) diphosphate(3-)
Evidence (PubMed): 9357955
Follows, from another pathway: GPI dimer isomerizes G6P; TPI1 dimer isomerizes DHAP to GA3P

Reaction 2: TALDO1 transforms Fru(6)P and E4P to sedoheptulose 7-phosphate and GA3P
E4P + Fru(6)P → SH7P + GA3P
Location: cytosol
Catalyst: TALDO1 dimer, transaldolase activity (EC 2.2.1.2)
Where:
  SH7P = sedoheptulose 7-phosphate(2-)
  TALDO1 dimer = complex of 2 TALDO1
Evidence (PubMed): 10869557, 8300619, 11283793
Follows, from another pathway: GPI dimer isomerizes G6P
Leads to: step 3

Reaction 3: TKT dimer transfers two-carbon ketol group onto GA3P
SH7P + GA3P → R5P + XY5P
Location: cytosol
Catalyst: TKT dimer, transketolase activity (EC 2.2.1.1)
Where:
  R5P = D-ribofuranose 5-phosphate(2-)
Evidence (PubMed): 9357955
Follows, from another pathway: TPI1 dimer isomerizes DHAP to GA3P

Members (2): taldo1, tkta

Name of the pathway: Insulin effects increased synthesis of Xylulose-5-Phosphate
Reactome R-DRE-163754; GO: xylulose biosynthetic process (GO:0005999)

Parent pathway: Integration of energy metabolism

Evidence (PubMed): 3539386, 12110366